One subsystem of Gut microbiome atlas model msp_1121, a genome-scale metabolic model of unclassified Lachnospiraceae (metagenomic species pangenome msp_1121): 8 reactions.
The model file names no subsystems; reactions are grouped by the subsystem or pathway that their identifiers have in BiGG, VMH, KEGG or MetaCyc, so a group may be only a fragment of its pathway.

reaction | equation | compartment | EC | gene rule | PMID
Isocitrate:NADP+ oxidoreductase (decarboxylating) | NADP + Isocitrate → NADPH + CO2 + 2-Oxoglutarate | cytosol | 1.1.1.42 | - | -
S-adenosylmethioninamine:cadaverine 3-aminopropyltransferase | S-Adenosylmethioninamine + Cadaverine → H+ + 5-Methylthioadenosine + Aminopropylcadaverine | cytosol | 2.5.1.16 | - | -
glutathione hydralase (periplasmic) | H2O + GSH ⇌ L-Glutamate + Cys-Gly | cytosol | 2.3.2.2, 3.4.11.4 | - | -
membrane alanyl aminopeptidase | H2O + Cys-Gly ⇌ Glycine + L-Cysteine | cytosol | 3.4.11.2, 3.4.11.1, 3.4.11.23, 3.4.13.3 | - | -
gamma-L-Glutamyl-L-cysteinyl-glycine:spermidine ligase (ADP-forming) | ATP + GSH + Spermidine → ADP + Phosphate + H+ + Glutathionylspermidine | cytosol | 6.3.1.8, 6.3.1.9 | - | -
gamma-L-Glutamyl-L-cysteinyl-glycine:spermidine amidase | H2O + Glutathionylspermidine ⇌ GSH + Spermidine | cytosol | 3.5.1.-, 3.5.1.78 | - | -
2'-deoxyribonucleoside-diphosphate:tryparedoxin-disulfide | H2O + 2'-Deoxyribonucleoside diphosphate + Tryparedoxin disulfide → 2 H+ + Ribonucleoside diphosphate + Tryparedoxin | cytosol | 1.17.4.1 | - | -
2'-deoxyribonucleoside-diphosphate:trypanothione-disulfide | TSH + Ribonucleoside diphosphate → H2O + TSST + 2'-Deoxyribonucleoside diphosphate | cytosol | 1.17.4.1 | - | -

Subsystem: Glutathione metabolism